One subsystem of EMBL GEMs Catenovulum maritimum Q1, a genome-scale metabolic model of Catenovulum maritimum Q1: 39 reactions and 25 genes.
The model file names no subsystems; reactions are grouped by the subsystem or pathway that their identifiers have in BiGG, VMH, KEGG or MetaCyc, so a group may be only a fragment of its pathway.

1. KDO(2)-lipid IV A transport via ABC system (periplasm to extracellular)
   ATP [cytosol] + H2O [cytosol] + KDO(2)-lipid IV(A) [periplasm] → ADP [cytosol] + H+ [cytosol] + Phosphate [cytosol] + KDO(2)-lipid IV(A) [extracellular space]
   Genes: WP_048689955.1 and WP_048689958.1 and WP_048692501.1 and WP_048692503.1 and WP_048692505.1

2. 3-deoxy -D-manno-octulosonic -acid 8-phosphate synthase, EC 2.5.1.55
   D-Arabinose 5-phosphate + H2O + Phosphoenolpyruvate → 3-Deoxy-D-manno-octulosonate 8-phosphate + Phosphate  (cytosol)
   Genes: WP_048691954.1

3. 3-deoxy-manno-octulosonate-8-phosphatase, EC 3.1.3.45
   H2O + 3-Deoxy-D-manno-octulosonate 8-phosphate → 3-Deoxy-D-manno-2-octulosonate + Phosphate  (cytosol)
   Genes: WP_048692506.1

4. 3-deoxy-manno-octulosonate cytidylyltransferase, EC 2.7.7.38
   CTP + 3-Deoxy-D-manno-2-octulosonate → CMP-3-deoxy-D-manno-octulosonate + Diphosphate  (cytosol)
   Genes: WP_048695540.1

5. 3-deoxy-D-manno-octulosonic acid transferase, EC 2.4.99.12
   CMP-3-deoxy-D-manno-octulosonate + 2,3,2'3'-Tetrakis(beta-hydroxymyristoyl)-D-glucosaminyl-1,6-beta-D-glucosamine 1,4'-bisphosphate → CMP + H+ + KDO-lipid IV(A)  (cytosol)
   Genes: WP_048692237.1

6. 3-deoxy-D-manno-octulosonic acid transferase, EC 2.4.99.13
   CMP-3-deoxy-D-manno-octulosonate + KDO-lipid IV(A) → CMP + H+ + KDO(2)-lipid IV(A)  (cytosol)
   Genes: WP_048692237.1

7. Endotoxin Synthesis (lauroyl transferase), EC 2.3.1.241
   Dodecanoyl-ACP (n-C12:0ACP) + KDO(2)-lipid IV(A) → Acyl carrier protein + KDO(2)-lipid IV(A) with laurate  (cytosol)
   Genes: WP_048692250.1

8. UDP-N-acetylglucosamine acyltransferase, EC 2.3.1.129
   (R)-3-Hydroxytetradecanoyl-[acyl-carrier protein] + UDP-N-acetyl-D-glucosamine ⇌ Acyl carrier protein + UDP-3-O-(3-hydroxytetradecanoyl)-N-acetylglucosamine  (cytosol)
   Genes: WP_048691695.1 or (WP_048691695.1 and WP_048693263.1)

9. UDP-3-O-acetylglucosamine deacetylase, EC 3.5.1.108
   H2O + UDP-3-O-(3-hydroxytetradecanoyl)-N-acetylglucosamine → Acetate + UDP-3-O-(3-hydroxytetradecanoyl)-D-glucosamine  (cytosol)
   Genes: WP_048691424.1

10. UDP-3-O-(3-hydroxymyristoyl)glucosamine acyltransferase, EC 2.3.1.191
   (R)-3-Hydroxytetradecanoyl-[acyl-carrier protein] + UDP-3-O-(3-hydroxytetradecanoyl)-D-glucosamine → Acyl carrier protein + H+ + UDP-2,3-bis(3-hydroxytetradecanoyl)glucosamine  (cytosol)
   Genes: WP_048691700.1

11. Lipid A disaccaride synthase, EC 2.4.1.182
   2,3-Bis(3-hydroxytetradecanoyl)-beta-D-glucosaminyl 1-phosphate + UDP-2,3-bis(3-hydroxytetradecanoyl)glucosamine → H+ + Lipid A Disaccharide + UDP  (cytosol)
   Genes: WP_048691908.1

12. Tetraacyldisaccharide 4'kinase, EC 2.7.1.130
   ATP + Lipid A Disaccharide → ADP + H+ + 2,3,2'3'-Tetrakis(beta-hydroxymyristoyl)-D-glucosaminyl-1,6-beta-D-glucosamine 1,4'-bisphosphate  (cytosol)
   Genes: WP_048695534.1

13. UDP-sugar hydrolase, EC 3.6.1.54
   H2O + UDP-2,3-bis(3-hydroxytetradecanoyl)glucosamine → 2 H+ + 2,3-Bis(3-hydroxytetradecanoyl)-beta-D-glucosaminyl 1-phosphate + UMP  (cytosol)
   Genes: WP_048691125.1 or WP_048694806.1

14. Endotoxin Synthesis (myristoyl transferase), EC 2.3.1.243
   KDO(2)-lipid IV(A) with laurate + Myristoyl-ACP (n-C14:0ACP) → Acyl carrier protein + KDO(2)-lipid (A)  (cytosol)

15. Heptosyltransferase I (LPS core synthesis), EC 2.4
   ADP-L-glycero-D-manno-heptose + KDO(2)-lipid (A) → ADP + H+ + Heptosyl-kdo2-lipidA  (cytosol)

16. Heptosyltransferase II (LPS core synthesis), EC 2
   ADP-L-glycero-D-manno-heptose + Heptosyl-kdo2-lipidA → ADP + H+ + Heptosyl-heptosyl-kdo2-lipidA  (cytosol)
   Genes: WP_048691603.1

17. LPS heptose kinase I (LPS core synthesis)
   ATP + Heptosyl-heptosyl-kdo2-lipidA → ADP + H+ + Phospho-heptosyl-heptosyl-kdo2-lipidA  (cytosol)

18. Heptosyltransferase III (LPS core synthesis)
   ADP-L-glycero-D-manno-heptose + Phospho-heptosyl-heptosyl-kdo2-lipidA → ADP + H+ + Heptosyl-phospho-heptosyl-heptosyl-kdo2-lipidA  (cytosol)

19. LPS heptose kinase II (LPS core synthesis)
   ATP + Heptosyl-phospho-heptosyl-heptosyl-kdo2-lipidA → ADP + H+ + Phospho-heptosyl-phospho-heptosyl-heptosyl-kdo2-lipidA  (cytosol)

20. 3-deoxy-D-manno-octulosonic acid transferase III (LPS core biosynthesis)
   CMP-3-deoxy-D-manno-octulosonate + Phospho-heptosyl-phospho-heptosyl-heptosyl-kdo2-lipidA → CMP + H+ + Kdo-phospho-heptosyl-phospho-heptosyl-heptosyl-kdo2-lipidA  (cytosol)

21. Rhamnosyltransferase I (LPS core biosynthesis)
   DTDP-L-rhamnose + Kdo-phospho-heptosyl-phospho-heptosyl-heptosyl-kdo2-lipidA → DTDP + H+ + Inner core oligosaccharide lipid A (E coli)  (cytosol)

22. Glucosyltransferase I (LPS core synthesis)
   Inner core oligosaccharide lipid A (E coli) + UDPglucose → Glucosyl-inner core oligosaccharide lipid A + H+ + UDP  (cytosol)

23. Galactosyltransferase I (LPS core synthesis)
   Glucosyl-inner core oligosaccharide lipid A + UDPglucose → Galactosyl-glucosyl-inner core oligosaccharide lipid A + H+ + UDP  (cytosol)

24. Glucosyltransferase II (LPS core synthesis)
   Galactosyl-glucosyl-inner core oligosaccharide lipid A + UDPglucose → Glucosyl-galactosyl-glucosyl-inner core oligosaccharide lipid A + H+ + UDP  (cytosol)

25. Glucosyltransferase III (LPS core synthesis)
   Glucosyl-galactosyl-glucosyl-inner core oligosaccharide lipid A + UDPglucose → Glucosyl-glucosyl-galactosyl-glucosyl-inner core oligosaccharide lipid A + H+ + UDP  (cytosol)

26. Heptosyltransferase IV (LPS core synthesis), EC 2.4.1.56
   ADP-L-glycero-D-manno-heptose + Glucosyl-glucosyl-galactosyl-glucosyl-inner core oligosaccharide lipid A → ADP + Core oligosaccharide lipid A + H+  (cytosol)

27. Core oligosaccharide lipid A transport via ABC system (periplasm)
   ATP [cytosol] + Core oligosaccharide lipid A [cytosol] + H2O [cytosol] → ADP [cytosol] + H+ [cytosol] + Phosphate [cytosol] + Core oligosaccharide lipid A [periplasm]
   Genes: WP_048695531.1

28. Core oligosaccharide lipid A transport via ABC system (periplasm to extracellular)
   ATP [cytosol] + H2O [cytosol] + Core oligosaccharide lipid A [periplasm] → ADP [cytosol] + H+ [cytosol] + Phosphate [cytosol] + Core oligosaccharide lipid A [extracellular space]
   Genes: WP_048689955.1 and WP_048689958.1 and WP_048692501.1 and WP_048692503.1 and WP_048692505.1

29. Lipid A transport via ABC system (periplasm)
   ATP [cytosol] + H2O [cytosol] + KDO(2)-lipid (A) [cytosol] → ADP [cytosol] + H+ [cytosol] + Phosphate [cytosol] + KDO(2)-lipid (A) [periplasm]
   Genes: WP_048692310.1 or WP_048695531.1

30. Lipid A transport via ABC system (periplasm to extracellular)
   ATP [cytosol] + H2O [cytosol] + KDO(2)-lipid (A) [periplasm] → ADP [cytosol] + H+ [cytosol] + Phosphate [cytosol] + KDO(2)-lipid (A) [extracellular space]
   Genes: WP_048689955.1 and WP_048689958.1 and WP_048692501.1 and WP_048692503.1 and WP_048692505.1

31. Endotoxin Synthesis (palmitoleoyl ACP)
   Cis-hexadec-9-enoyl-[acyl-carrier protein] (n-C16:1) + KDO(2)-lipid IV(A) → Acyl carrier protein + KDO(2)-lipid IV(A) with palmitoleoyl  (cytosol)
   Genes: WP_048692250.1

32. Endotoxin Synthesis (myristoyl transferase)
   KDO(2)-lipid IV(A) with palmitoleoyl + Myristoyl-ACP (n-C14:0ACP) → Acyl carrier protein + Cold adapted KDO(2)-lipid (A)  (cytosol)

33. Lipid (cold) A transport via ABC system (periplasm)
   ATP [cytosol] + H2O [cytosol] + Cold adapted KDO(2)-lipid (A) [cytosol] → ADP [cytosol] + H+ [cytosol] + Phosphate [cytosol] + Cold adapted KDO(2)-lipid (A) [periplasm]
   Genes: WP_048695531.1

34. Cold lipid A transport via ABC system (periplasm to extracellular)
   ATP [cytosol] + H2O [cytosol] + Cold adapted KDO(2)-lipid (A) [periplasm] → ADP [cytosol] + H+ [cytosol] + Phosphate [cytosol] + Cold adapted KDO(2)-lipid (A) [extracellular space]
   Genes: WP_048689955.1 and WP_048689958.1 and WP_048692501.1 and WP_048692503.1 and WP_048692505.1

35. Sedoheptulose 7-phosphate isomerase, EC 5.3.1.28
   Sedoheptulose 7-phosphate → D-Glycero-D-manno-heptose 7-phosphate  (cytosol)
   Genes: WP_048691457.1 or WP_048693724.1

36. D-glycero-D-manno-heptose 7-phosphate kinase
   ATP + D-Glycero-D-manno-heptose 7-phosphate → ADP + D-Glycero-D-manno-heptose 1,7-bisphosphate + H+  (cytosol)
   Genes: WP_048691455.1

37. D-glycero-D-manno-heptose 1,7-bisphosphate phosphatase
   D-Glycero-D-manno-heptose 1,7-bisphosphate + H2O → D-Glycero-D-manno-heptose 1-phosphate + Phosphate  (cytosol)
   Genes: WP_048691450.1

38. D-glycero-D-manno-hepose 1-phosphate adenyltransferase, EC 2.7.7.70
   ATP + D-Glycero-D-manno-heptose 1-phosphate + H+ → ADP-D-glycero-D-manno-heptose + Diphosphate  (cytosol)
   Genes: WP_048691455.1

39. ADP-D-glycero-D-manno-heptose epimerase, EC 5.1.3.20
   ADP-D-glycero-D-manno-heptose → ADP-L-glycero-D-manno-heptose  (cytosol)

Genes: WP_048689955.1, WP_048689958.1, WP_048692501.1, WP_048692503.1, WP_048692505.1, WP_048695531.1, WP_048692250.1, WP_048691455.1, WP_048691450.1, WP_048691603.1, WP_048695540.1, WP_048692506.1, WP_048691954.1, WP_048692310.1, WP_048691908.1, WP_048692237.1, WP_048691457.1, WP_048693724.1, WP_048695534.1, WP_048691700.1, WP_048691695.1, WP_048693263.1, WP_048691424.1, WP_048691125.1, WP_048694806.1

Subsystem: Lipopolysaccharide Biosynthesis / Recycling